Glycolysis in Isosphaera pallida ATCC 43644

Class: Carbohydrate degradation. Proteins placed by automatic annotation (unreviewed entries).

Sub-pathway: D-glyceraldehyde 3-phosphate and glycerone phosphate from D-glucose
Step 2 of 4: glucose-6-phosphate isomerase (EC 5.3.1.9). Genes: pgi (Isop_2615, E8QZ43)
  alpha-D-glucose 6-phosphate = beta-D-fructose 6-phosphate [RHEA:11816]
Step 3 of 4: diphosphate--fructose-6-phosphate 1-phosphotransferase (EC 2.7.1.90). Genes: pfp (Isop_3208, E8R4H7), pfp (Isop_3233, E8R4K0), Isop_1077 (E8R4R9)
  beta-D-fructose 6-phosphate + diphosphate = beta-D-fructose 1,6-bisphosphate + phosphate + H(+) [RHEA:13613]
Step 3 of 4: 6-phosphofructokinase (EC 2.7.1.11). Genes: Isop_2595 (E8QZ23)
  beta-D-fructose 6-phosphate + ATP = beta-D-fructose 1,6-bisphosphate + ADP + H(+) [RHEA:16109]
Step 3 of 4: 6-phosphofructokinase (EC 2.7.1.11); diphosphate--fructose-6-phosphate 1-phosphotransferase (EC 2.7.1.90). Genes: Isop_2970 (E8R2A5)
  beta-D-fructose 6-phosphate + ATP = beta-D-fructose 1,6-bisphosphate + ADP + H(+) [RHEA:16109]
  beta-D-fructose 6-phosphate + diphosphate = beta-D-fructose 1,6-bisphosphate + phosphate + H(+) [RHEA:13613]

Sub-pathway: D-glyceraldehyde 3-phosphate from glycerone phosphate
Step 1 of 1: triose-phosphate isomerase (EC 5.3.1.1). Genes: tpiA (Isop_1881, E8R230)
  D-glyceraldehyde 3-phosphate = dihydroxyacetone phosphate [RHEA:18585]

Sub-pathway: pyruvate from D-glyceraldehyde 3-phosphate
Step 2 of 5: phosphoglycerate kinase (EC 2.7.2.3). Genes: pgk (Isop_3518, E8QXN8)
  (2R)-3-phosphoglycerate + ATP = (2R)-3-phospho-glyceroyl phosphate + ADP [RHEA:14801]
Step 3 of 5: phosphoglycerate mutase (2,3-diphosphoglycerate-dependent) (EC 5.4.2.11); phosphoglycerate mutase (2,3-diphosphoglycerate-independent) (EC 5.4.2.12). Genes: gpmA (Isop_1724, E8R0W2)
  (2R)-2-phosphoglycerate = (2R)-3-phosphoglycerate [RHEA:15901]
Step 4 of 5: phosphopyruvate hydratase (EC 4.2.1.11). Genes: eno (Isop_1722, E8R0W0)
  (2R)-2-phosphoglycerate = phosphoenolpyruvate + H2O [RHEA:10164]
Step 5 of 5: pyruvate kinase (EC 2.7.1.40). Genes: Isop_3731 (E8R011)
  pyruvate + ATP = phosphoenolpyruvate + ADP + H(+) [RHEA:18157]
